Organism: Methanocaldococcus fervens AG86. Proteins placed by automatic annotation (unreviewed entries).

Member: tyrosine decarboxylase (EC 4.1.1.25); aspartate 1-decarboxylase (EC 4.1.1.11). Genes: mfnA (Mefer_1281, C7P958)
  L-tyrosine + H(+) = tyramine + CO2 [RHEA:14345]
  L-aspartate + H(+) = beta-alanine + CO2 [RHEA:19497]
Member: (5-formylfuran-3-yl)methyl phosphate synthase (EC 4.2.3.153). Genes: mfnB (Mefer_0778, C7P7R4)
  2 D-glyceraldehyde 3-phosphate = 4-(hydroxymethyl)-2-furancarboxaldehyde phosphate + phosphate + 2 H2O [RHEA:43536]

Pathway: methanofuran biosynthesis (cofactor biosynthesis) in Methanocaldococcus fervens AG86.
